Pathway: Carbon fixation pathways in prokaryotes - Saccharolobus sp. A20
KEGG pathway sula00720
Organism: Saccharolobus sp. A20 (Prokaryotes > Archaea > Thermoproteota > Saccharolobus)
The steps and any description are KEGG's general ones. This genome's genes are matched to them by orthology.
Class: Metabolism > Energy metabolism

Carbon fixation is an important pathway for autotrophs living in various environments. Plants and cyanobacteria fix CO2 as organic compounds using solar energy mainly by the reductive pentose phosphate cycle (also called Calvin cycle, Calvin-Benson cycle, or Calvin-Benson-Bassham cycle). There are, at least, five additional carbon fixation pathways known to exist in autotrophic bacteria and archaea, which differ in reducing compounds, energy source, and oxygen sensitivity of enzymes. (i) The reductive citric acid cycle (Arnon-Buchanan cycle) is found in microaerophiles and anaerobes, such as green sulfur bacteria. In one complete turn of this cycle, four molecules of CO2 are fixed by the enzymes that are sensitive to oxygen, resulting in the production of one molecule of oxaloacetate, which is itself an intermediate of the cycle. (ii) The reductive acetyl-CoA pathway (Wood-Ljungdahl pathway) is found in strictly anaerobic bacteria and archaea (Proteobacteria, Planctomycetes, Spirochaetes, and Euryarchaeota), some of which are methane-forming. A bifunctional enzyme, carbon monoxide dehydrogenase/acetyl-CoA synthase, catalyzes the reactions from CO2 to CO and from CO2 to a methyl group, and then to generate acetyl-CoA. (iii) The 3-hydroxypropionate bicycle is found in some green non-sulphur bacteria of the family Chloroflexaceae. In one complete turn of this bicycle, three molecules of bicarbonate are converted into one molecule of pyruvate. In addition, this bicycle provides the secondary benefit of useful intermediates for biosynthesis: acetyl-CoA, glyoxylate, and succinyl-CoA. (iv) The hydroxypropionate-hydroxybutyrate cycle is found in aerobic Crenarchaeota, Acidianus, Metallosphaera, and Sulfolobales. Some of the intermediates and the carboxylation reactions are the same as in the 3-hydroxypropionate bicycle. One complete turn of this cycle generates two molecules of acetyl-CoA, one of which is reutilized in the the cycle and the other is removed for cell material biosynthesis. (v) The dicarboxylate-hydroxybutyrate cycle was named after its intermediates: succinate (a kind of dicarboxylate) and hydroxybutyrate. This cycle has been found only in Ignicoccus hospitals, a strictly anaerobic hyperthermophilic archaea. Recent genome study suggests that this cycle may exist in Desulfurococcales (to which Ignicoccus belongs) and Thermoproteales (a taxon close to the origin of archaea). The first half of the cycle, from acetyl-CoA to succinate-CoA, corresponds to the reductive citric acid cycle and the latter half of the cycle, from succinate-CoA to two molecules of acetyl-CoA, corresponds to the hydroxypropionate-hydroxybutyrate cycle.

Hydroxypropionate-hydroxybutylate cycle (module M00375, complete in this genome):
1. Acetyl-CoA => Malonyl-CoA. ATP + Acetyl-CoA + HCO3- <=> ADP + Orthophosphate + Malonyl-CoA (R00742, EC 6.4.1.2). Catalysed by acetyl-CoA/propionyl-CoA carboxylase: BFU36_11000; acetyl-CoA/propionyl-CoA carboxylase: BFU36_10990; biotin carboxyl carrier protein: BFU36_10995.
2. Malonyl-CoA => 3-Oxopropanoate. 3-Oxopropanoate + CoA + NADP+ <=> Malonyl-CoA + NADPH + H+ (R00740, EC 1.2.1.75). Catalysed by malonyl-CoA/succinyl-CoA reductase (NADPH): BFU36_10310.
3. 3-Oxopropanoate => 3-Hydroxypropanoate. 3-Hydroxypropanoate + NADP+ <=> 3-Oxopropanoate + NADPH + H+ (R09289, EC 1.1.1.298). Catalysed by 3-hydroxypropionate dehydrogenase (NADP+): BFU36_02810.
4. 3-Hydroxypropanoate => 3-Hydroxypropionyl-CoA. 3-Hydroxypropionyl-CoA + Diphosphate + AMP <=> 3-Hydroxypropanoate + CoA + ATP (R09286, EC 6.2.1.36). Catalysed by 3-hydroxypropionyl-coenzyme A synthetase: BFU36_06065.
5. 3-Hydroxypropionyl-CoA => Propenoyl-CoA. 3-Hydroxypropionyl-CoA <=> Propenoyl-CoA + H2O (R03045, EC 4.2.1.116). Catalysed by 3-hydroxypropionyl-coenzyme A dehydratase: BFU36_02775.
6. Propenoyl-CoA => Propanoyl-CoA. Propanoyl-CoA + NADP+ <=> Propenoyl-CoA + NADPH + H+ (R00919, EC 1.3.1.84). Catalysed by acryloyl-coenzyme A reductase: BFU36_02155, BFU36_06670.
7. Propanoyl-CoA => (S)-Methylmalonyl-CoA. ATP + Propanoyl-CoA + HCO3- <=> ADP + Orthophosphate + (S)-Methylmalonyl-CoA (R01859, EC 6.4.1.3). Catalysed by acetyl-CoA/propionyl-CoA carboxylase: BFU36_11000; acetyl-CoA/propionyl-CoA carboxylase: BFU36_10990; biotin carboxyl carrier protein: BFU36_10995.
8. (S)-Methylmalonyl-CoA => (R)-Methylmalonyl-CoA. (R)-Methylmalonyl-CoA <=> (S)-Methylmalonyl-CoA (R02765, EC 5.1.99.1). Catalysed by methylmalonyl-CoA/ethylmalonyl-CoA epimerase: BFU36_10795.
9. (R)-Methylmalonyl-CoA <=> Succinyl-CoA (R00833, EC 5.4.99.2). Catalysed by methylmalonyl-CoA mutase, N-terminal domain: BFU36_10790; methylmalonyl-CoA mutase, C-terminal domain: BFU36_10140.
10. Succinyl-CoA => Succinate semialdehyde. Succinyl-CoA + NADPH + H+ <=> Succinate semialdehyde + NADP+ + CoA (R09280, EC 1.2.1.76). Catalysed by malonyl-CoA/succinyl-CoA reductase (NADPH): BFU36_10310; succinyl-CoA reductase: BFU36_00640.
11. Succinate semialdehyde => 4-Hydroxybutanoic acid. 4-Hydroxybutanoic acid + NADP+ <=> Succinate semialdehyde + H+ + NADPH (R09281, EC 1.1.1.-). Catalysed by succinate semialdehyde reductase (NADPH): BFU36_03450.
12. 4-Hydroxybutanoic acid => 4-Hydroxybutyryl-CoA. 4-Hydroxybutanoic acid + ATP + CoA <=> 4-Hydroxybutyryl-CoA + AMP + Diphosphate (R09279, EC 6.2.1.40). Catalysed by 4-hydroxybutyrate---CoA ligase (AMP-forming): BFU36_11215.
13. 4-Hydroxybutyryl-CoA => Crotonoyl-CoA. 4-Hydroxybutyryl-CoA <=> Crotonoyl-CoA + H2O (R10782, EC 4.2.1.120). Catalysed by 4-hydroxybutyryl-CoA dehydratase / vinylacetyl-CoA-Delta-isomerase: BFU36_06625, BFU36_11260.
14. Crotonoyl-CoA => (S)-3-Hydroxybutanoyl-CoA. (S)-3-Hydroxybutanoyl-CoA <=> Crotonoyl-CoA + H2O (R03026, EC 4.2.1.17). Catalysed by enoyl-CoA hydratase / 3-hydroxyacyl-CoA dehydrogenase: BFU36_06585, BFU36_07040, BFU36_08050, BFU36_12710.
15. (S)-3-Hydroxybutanoyl-CoA => Acetoacetyl-CoA. (S)-3-Hydroxybutanoyl-CoA + NAD+ <=> Acetoacetyl-CoA + NADH + H+ (R01975, EC 1.1.1.35). Catalysed by enoyl-CoA hydratase / 3-hydroxyacyl-CoA dehydrogenase: BFU36_06585, BFU36_07040, BFU36_08050, BFU36_12710.
16. Acetoacetyl-CoA => Acetyl-CoA. 2 Acetyl-CoA <=> CoA + Acetoacetyl-CoA (R00238, EC 2.3.1.9). Catalysed by acetyl-CoA C-acetyltransferase: BFU36_04405, BFU36_08040, BFU36_08255, BFU36_08260, BFU36_08745, BFU36_09215, BFU36_10570, BFU36_12715.

Dicarboxylate-hydroxybutyrate cycle (module M00374, partly present):
1. Acetyl-CoA => Pyruvate. 2 Reduced ferredoxin + Acetyl-CoA + CO2 + 2 H+ <=> 2 Oxidized ferredoxin + Pyruvate + CoA (R01196, EC 1.2.7.1, 1.2.7.11). Catalysed by pyruvate ferredoxin oxidoreductase alpha subunit: BFU36_00695, BFU36_06385; pyruvate ferredoxin oxidoreductase beta subunit: BFU36_00700, BFU36_06380; pyruvate ferredoxin oxidoreductase delta subunit: BFU36_00690, BFU36_06390; pyruvate ferredoxin oxidoreductase gamma subunit: BFU36_06395; 2-oxoglutarate/2-oxoacid ferredoxin oxidoreductase subunit alpha: BFU36_11130; 2-oxoglutarate/2-oxoacid ferredoxin oxidoreductase subunit beta: BFU36_11135.
2. Pyruvate => Phosphoenolpyruvate. ATP + Pyruvate + H2O <=> AMP + Phosphoenolpyruvate + Orthophosphate (R00199, EC 2.7.9.2). Catalysed by pyruvate, water dikinase: BFU36_01885.
3. Phosphoenolpyruvate => Oxaloacetate. Orthophosphate + Oxaloacetate <=> H2O + Phosphoenolpyruvate + CO2 (R00345, EC 4.1.1.31). Catalysed by phosphoenolpyruvate carboxylase: BFU36_10175.
4. Oxaloacetate => (S)-Malate. (S)-Malate + NAD+ <=> Oxaloacetate + NADH + H+ (R00342, EC 1.1.1.37). Catalysed by malate dehydrogenase: BFU36_09440.
5. (S)-Malate <=> Fumarate. (S)-Malate <=> Fumarate + H2O (R01082, EC 4.2.1.2). Catalysed by fumarate hydratase, class II: BFU36_01195.
6. Fumarate <=> Succinate. Quinone + Succinate <=> Hydroquinone + Fumarate (R02164, EC 1.3.5.1). Catalysed by succinate dehydrogenase flavoprotein subunit: BFU36_10445; succinate dehydrogenase iron-sulfur subunit: BFU36_10440; succinate dehydrogenase cytochrome b subunit: BFU36_10435; succinate dehydrogenase subunit D: BFU36_10430.
7. Succinate => Succinyl-CoA. ATP + Succinate + CoA <=> ADP + Orthophosphate + Succinyl-CoA (R00405, EC 6.2.1.5). Catalysed by succinyl-CoA synthetase alpha subunit: BFU36_08415; succinyl-CoA synthetase beta subunit: BFU36_08420.
8. Succinyl-CoA => Succinate semialdehyde. Reaction R09280 (BFU36_10310, BFU36_00640), as in step 10 of module M00375.
9. Succinate semialdehyde => 4-Hydroxybutanoic acid. Reaction R09281 (BFU36_03450), as in step 11 of module M00375.
10. 4-Hydroxybutanoic acid => 4-Hydroxybutyryl-CoA. Reaction R09279 (BFU36_11215), as in step 12 of module M00375.
11. 4-Hydroxybutyryl-CoA => Crotonoyl-CoA. Reaction R10782 (BFU36_06625, BFU36_11260), as in step 13 of module M00375.
12. Crotonoyl-CoA => (S)-3-Hydroxybutanoyl-CoA. Reaction R03026 (BFU36_06585, BFU36_07040, BFU36_08050, BFU36_12710), as in step 14 of module M00375.
13. (S)-3-Hydroxybutanoyl-CoA => Acetoacetyl-CoA. Reaction R01975 (BFU36_06585, BFU36_07040, BFU36_08050, BFU36_12710), as in step 15 of module M00375.
14. Acetoacetyl-CoA => Acetyl-CoA. Reaction R00238 (BFU36_04405, BFU36_08040, BFU36_08255, BFU36_08260, BFU36_08745, BFU36_09215, BFU36_10570, BFU36_12715), as in step 16 of module M00375.

Reductive citrate cycle (Arnon-Buchanan cycle) (module M00173, partly present):
1. Acetyl-CoA => Pyruvate. Reaction R01196 (BFU36_00695, BFU36_06385, BFU36_00700, BFU36_06380, BFU36_00690, BFU36_06390, BFU36_06395, BFU36_11130, BFU36_11135), as in step 1 of module M00374.
2. Pyruvate => Phosphoenolpyruvate. Reaction R00199 (BFU36_01885), as in step 2 of module M00374.
3. Phosphoenolpyruvate => Oxaloacetate. Reaction R00345 (BFU36_10175), as in step 3 of module M00374.
4. Oxaloacetate => (S)-Malate. Reaction R00342 (BFU36_09440), as in step 4 of module M00374.
5. (S)-Malate <=> Fumarate. Reaction R01082 (BFU36_01195), as in step 5 of module M00374.
6. Fumarate <=> Succinate. Reaction R02164 (BFU36_10445, BFU36_10440, BFU36_10435, BFU36_10430), as in step 6 of module M00374.
7. Succinate => Succinyl-CoA. Reaction R00405 (BFU36_08415, BFU36_08420), as in step 7 of module M00374.
8. Succinyl-CoA => 2-Oxoglutarate. 2 Reduced ferredoxin + Succinyl-CoA + CO2 + 2 H+ <=> 2 Oxidized ferredoxin + 2-Oxoglutarate + CoA (R01197, EC 1.2.7.11, 1.2.7.3). Catalysed by 2-oxoglutarate/2-oxoacid ferredoxin oxidoreductase subunit alpha: BFU36_11130; 2-oxoglutarate/2-oxoacid ferredoxin oxidoreductase subunit beta: BFU36_11135.
9. 2-Oxoglutarate => Isocitrate. Isocitrate + NADP+ <=> 2-Oxoglutarate + CO2 + NADPH + H+ (R00267, EC 1.1.1.42). Catalysed by isocitrate dehydrogenase: BFU36_09635.
10. Isocitrate => cis-Aconitate. Isocitrate <=> cis-Aconitate + H2O (R01900, EC 4.2.1.3). Catalysed by aconitate hydratase: BFU36_01060.
11. cis-Aconitate => Citrate. Citrate <=> cis-Aconitate + H2O (R01325, EC 4.2.1.3). Catalysed by aconitate hydratase: BFU36_01060.
12. Citrate => (3S)-Citryl-CoA. Reaction R01322. No gene is listed for this step.
13. (3S)-Citryl-CoA => Oxaloacetate + Acetyl-CoA. Reaction R00354. No gene is listed for this step.

Further reactions:
  Acetate => Acetyl-CoA. ATP + Acetate + CoA <=> AMP + Diphosphate + Acetyl-CoA (R00235, EC 6.2.1.1). Catalysed by acetyl-CoA synthetase: BFU36_07640, BFU36_08080, BFU36_08185, BFU36_08245, BFU36_08290, BFU36_09730, BFU36_12250, BFU36_12605, BFU36_12625.

Compounds on the reference map, across all species:
CO2; Pyruvate; Acetyl-CoA; 2-Oxoglutarate; Acetate; Oxaloacetate; Succinate; Glyoxylate; Formate; Phosphoenolpyruvate; Malonyl-CoA; Succinyl-CoA; Propanoyl-CoA; Tetrahydrofolate; Fumarate; 5,10-Methylenetetrahydrofolate; (S)-Malate; Citrate; 3-Oxopropanoate; Acetyl phosphate; Succinate semialdehyde; 10-Formyltetrahydrofolate; CO; HCO3-; Isocitrate; Acetoacetyl-CoA; cis-Aconitate; 5-Methyltetrahydrofolate; 5,10-Methenyltetrahydrofolate; (3S)-Citryl-CoA; (S)-Methylmalonyl-CoA; Crotonoyl-CoA; Propenoyl-CoA; 4-Hydroxybutanoic acid; (3S)-Citramalyl-CoA; 3-Hydroxypropanoate; (S)-3-Hydroxybutanoyl-CoA; (R)-Methylmalonyl-CoA; L-Malyl-CoA; 3-Hydroxypropionyl-CoA; L-erythro-3-Methylmalyl-CoA; 2-Methylfumaryl-CoA; 4-Hydroxybutyryl-CoA; 3-Methylfumaryl-CoA

Modules complete in this genome:
  Hydroxypropionate-hydroxybutylate cycle (M00375)

Related pathways:
  Carbon fixation by Calvin cycle
